# One carbon pool by folate - Sphingomonas psychrotolerans
KEGG pathway sphc00670
Organism: Sphingomonas psychrotolerans (Prokaryotes > Bacteria > Alphaproteobacteria > Sphingomonas)
Genes are placed on KEGG's reference pathway by orthology. The organism may not use every step.
Class: Metabolism > Metabolism of cofactors and vitamins

C1-unit interconversion, prokaryotes (module M00140, partly present):
Step 1: Tetrahydrofolate <=> 5,10-Methylenetetrahydrofolate. 5,10-Methylenetetrahydrofolate + Glycine + H2O <=> Tetrahydrofolate + L-Serine (R00945, EC 2.1.2.1). Catalysed by glycine hydroxymethyltransferase: glyA (CVN68_15525).
Step 2: 5,10-Methylenetetrahydrofolate <=> 5,10-Methenyltetrahydrofolate. 5,10-Methylenetetrahydrofolate + NADP+ <=> 5,10-Methenyltetrahydrofolate + NADPH (R01220, EC 1.5.1.5). Catalysed by methylenetetrahydrofolate dehydrogenase (NADP+) / methenyltetrahydrofolate cyclohydrolase: CVN68_15770, CVN68_17395.
Step 3: 5,10-Methenyltetrahydrofolate <=> 10-Formyltetrahydrofolate. 5,10-Methenyltetrahydrofolate + H2O <=> 10-Formyltetrahydrofolate + H+ (R01655, EC 3.5.4.9). Catalysed by methylenetetrahydrofolate dehydrogenase (NADP+) / methenyltetrahydrofolate cyclohydrolase: CVN68_15770, CVN68_17395.
Step 4: 10-Formyltetrahydrofolate <=> Tetrahydrofolate. Reaction R00943. No gene is listed for this step.

Methionine degradation (module M00035, partly present):
Step 1: L-Methionine => S-Adenosyl-L-methionine. Orthophosphate + Diphosphate + S-Adenosyl-L-methionine <=> ATP + L-Methionine + H2O (R00177, EC 2.5.1.6). Catalysed by S-adenosylmethionine synthetase: CVN68_17750.
Step 2: S-Adenosyl-L-methionine => S-Adenosyl-L-homocysteine. S-Adenosyl-L-methionine + DNA cytosine <=> S-Adenosyl-L-homocysteine + 5-Methylcytosine in DNA (R04858, EC 2.1.1.37). Catalysed by DNA (cytosine-5)-methyltransferase 1: CVN68_08445, CVN68_11580.
Step 3: S-Adenosyl-L-homocysteine => L-Homocysteine. S-Adenosyl-L-homocysteine + H2O <=> Adenosine + L-Homocysteine (R00192, EC 3.13.2.1). Catalysed by adenosylhomocysteinase: CVN68_01650.
Step 4: L-Serine + L-Homocysteine => L-Cystathionine. Reaction R01290. No gene is listed for this step.

Further reactions:
  5-Methyltetrahydrofolate <=> Tetrahydrofolate. 5-Methyltetrahydrofolate + L-Homocysteine <=> Tetrahydrofolate + L-Methionine (R00946, EC 2.1.1.13). Catalysed by 5-methyltetrahydrofolate--homocysteine methyltransferase: metH (CVN68_11095), CVN68_11100.
  Tetrahydrofolate <=> 5,10-Methylenetetrahydrofolate. [Protein]-S8-aminomethyldihydrolipoyllysine + Tetrahydrofolate <=> Dihydrolipoylprotein + 5,10-Methylenetetrahydrofolate + Ammonia (R04125, EC 2.1.2.10). Catalysed by glycine cleavage system T protein (aminomethyltransferase): CVN68_09575.
  5,10-Methylenetetrahydrofolate <=> Dihydrofolate. dUMP + 5,10-Methylenetetrahydrofolate <=> Dihydrofolate + dTMP (R02101, EC 2.1.1.45). Catalysed by thymidylate synthase: CVN68_12800.
  Dihydrofolate <=> Tetrahydrofolate. Tetrahydrofolate + NAD+ <=> Dihydrofolate + NADH + H+ (R00936, EC 1.5.1.3). Catalysed by dihydrofolate reductase: CVN68_12810.
  Dihydrofolate <=> Tetrahydrofolate. Tetrahydrofolate + NADP+ <=> Dihydrofolate + NADPH + H+ (R00939, EC 1.5.1.3). Catalysed by dihydrofolate reductase: CVN68_12810.
  5,10-Methylenetetrahydrofolate => 5-Methyltetrahydrofolate. 5-Methyltetrahydrofolate + NAD+ <=> 5,10-Methylenetetrahydrofolate + NADH + H+ (R07168, EC 1.5.1.54). Catalysed by methylenetetrahydrofolate reductase (NADH): metF (CVN68_11105), CVN68_17310.
  5,10-Methenyltetrahydrofolate => Folinic acid. Folinic acid <=> 5,10-Methenyltetrahydrofolate + H2O (R02300, EC 2.1.2.10). Catalysed by glycine cleavage system T protein (aminomethyltransferase): CVN68_09575.
  Folinic acid => 5,10-Methenyltetrahydrofolate. ATP + Folinic acid + H+ <=> ADP + Orthophosphate + 5,10-Methenyltetrahydrofolate (R02301, EC 6.3.3.2). Catalysed by 5-formyltetrahydrofolate cyclo-ligase: CVN68_04255.
  5,10-Methenyltetrahydrofolate => Tetrahydrofolate. 5'-Phosphoribosylglycinamide + 5,10-Methenyltetrahydrofolate + H2O <=> 5'-Phosphoribosyl-N-formylglycinamide + Tetrahydrofolate (R04326, EC 2.1.2.2). Catalysed by phosphoribosylglycinamide formyltransferase 1: CVN68_05005.
  10-Formyltetrahydrofolate => Tetrahydrofolate. 10-Formyltetrahydrofolate + H2O <=> Formate + Tetrahydrofolate (R00944, EC 3.5.1.10). Catalysed by formyltetrahydrofolate deformylase: purU (CVN68_17285).
  10-Formyltetrahydrofolate <=> Tetrahydrofolate. 10-Formyltetrahydrofolate + 5'-Phosphoribosylglycinamide <=> Tetrahydrofolate + 5'-Phosphoribosyl-N-formylglycinamide (R04325, EC 2.1.2.2). Catalysed by phosphoribosylglycinamide formyltransferase 1: CVN68_05005.
  10-Formyltetrahydrofolate <=> Tetrahydrofolate. 10-Formyltetrahydrofolate + 1-(5'-Phosphoribosyl)-5-amino-4-imidazolecarboxamide <=> Tetrahydrofolate + 1-(5'-Phosphoribosyl)-5-formamido-4-imidazolecarboxamide (R04560, EC 2.1.2.3). Catalysed by phosphoribosylaminoimidazolecarboxamide formyltransferase / IMP cyclohydrolase: purH (CVN68_15345).
  Folate => Tetrahydrofolate. Tetrahydrofolate + 2 NAD+ <=> Folate + 2 NADH + 2 H+ (R00937, EC 1.5.1.3). Catalysed by dihydrofolate reductase: CVN68_12810.
  Folate => Tetrahydrofolate. Tetrahydrofolate + 2 NADP+ <=> Folate + 2 NADPH + 2 H+ (R00940, EC 1.5.1.3). Catalysed by dihydrofolate reductase: CVN68_12810.
  Folate <=> Dihydrofolate. Dihydrofolate + NAD+ <=> Folate + NADH + H+ (R02235, EC 1.5.1.3). Catalysed by dihydrofolate reductase: CVN68_12810.
  Folate <=> Dihydrofolate. Dihydrofolate + NADP+ <=> Folate + NADPH + H+ (R02236, EC 1.5.1.3). Catalysed by dihydrofolate reductase: CVN68_12810.

Other genes on the map:
  CVN68_09565: aminomethyl-transferring glycine dehydrogenase [K00282; EC 1.4.4.2]
  CVN68_22360: aminomethyl-transferring glycine dehydrogenase [K00282; EC 1.4.4.2]
  CVN68_09560: glycine dehydrogenase (aminomethyl-transferring) [K00283; EC 1.4.4.2]
  CVN68_22365: glycine dehydrogenase subunit 2 [K00283; EC 1.4.4.2]
  lpdA (CVN68_09965): dihydrolipoyl dehydrogenase [K00382; EC 1.8.1.4]
  lpdA (CVN68_18065): dihydrolipoyl dehydrogenase [K00382; EC 1.8.1.4]
  gcvH (CVN68_09570): glycine cleavage system protein H [K02437]

Compounds on the reference map, across all species:
ATP; S-Adenosyl-L-methionine; S-Adenosyl-L-homocysteine; Glycine; L-Serine; L-Methionine; L-Cysteine; Tetrahydrofolate; Choline; 5,10-Methylenetetrahydrofolate; L-Homocysteine; Adenosine; Sarcosine; 10-Formyltetrahydrofolate; dTMP; dUMP; Dihydrofolate; 5-Methyltetrahydrofolate; 5,10-Methenyltetrahydrofolate; Folate; Betaine aldehyde; 5-Formiminotetrahydrofolate; Betaine; N,N-Dimethylglycine; L-Cystathionine; Folinic acid

Modules complete in this genome:
  Tetrahydrofolate biosynthesis, GTP => THF (M00126)
  Glycine cleavage system (M00621)

Related pathways:
  Glycine, serine and threonine metabolism; Cysteine and methionine metabolism; Folate biosynthesis
